Pathway: Glycolysis / Gluconeogenesis - Paramagnetospirillum magneticum
KEGG pathway mag00010
Organism: Paramagnetospirillum magneticum (Prokaryotes > Bacteria > Alphaproteobacteria > Paramagnetospirillum)
Derived from the reference map by orthology, which does not show that the pathway is active here.
Class: Metabolism > Carbohydrate metabolism

Glycolysis (Embden-Meyerhof pathway), glucose => pyruvate (module M00001, complete in this genome)
Step 1: alpha-D-Glucose => alpha-D-Glucose 6-phosphate. ATP + alpha-D-Glucose <=> ADP + alpha-D-Glucose 6-phosphate (R01786, EC 2.7.1.2). Catalysed by glucokinase: amb2112.
Step 2: alpha-D-Glucose 6-phosphate <=> D-Fructose 6-phosphate (R13199, EC 5.3.1.9). Catalysed by glucose-6-phosphate isomerase: amb4414.
Step 3: D-Fructose 6-phosphate => D-Fructose 1,6-bisphosphate. ATP + D-Fructose 6-phosphate <=> ADP + D-Fructose 1,6-bisphosphate (R00756, EC 2.7.1.11). Catalysed by ATP-dependent phosphofructokinase / diphosphate-dependent phosphofructokinase: amb2301, amb4075.
Step 4: D-Fructose 1,6-bisphosphate <=> Glycerone phosphate + D-Glyceraldehyde 3-phosphate (R01068, EC 4.1.2.13). Catalysed by fructose-bisphosphate aldolase, class II: amb1380.
Step 5: Glycerone phosphate <=> D-Glyceraldehyde 3-phosphate. D-Glyceraldehyde 3-phosphate <=> Glycerone phosphate (R01015, EC 5.3.1.1). Catalysed by triosephosphate isomerase (TIM): amb1819.
Step 6: D-Glyceraldehyde 3-phosphate <=> 3-Phospho-D-glyceroyl phosphate. D-Glyceraldehyde 3-phosphate + Orthophosphate + NAD+ <=> 3-Phospho-D-glyceroyl phosphate + NADH + H+ (R01061, EC 1.2.1.12). Catalysed by glyceraldehyde 3-phosphate dehydrogenase (phosphorylating): amb0512.
Step 7: 3-Phospho-D-glyceroyl phosphate <=> 3-Phospho-D-glycerate. ATP + 3-Phospho-D-glycerate <=> ADP + 3-Phospho-D-glyceroyl phosphate (R01512, EC 2.7.2.3). Catalysed by phosphoglycerate kinase: amb0513.
Step 8: 3-Phospho-D-glycerate <=> 2-Phospho-D-glycerate. 2-Phospho-D-glycerate <=> 3-Phospho-D-glycerate (R01518, EC 5.4.2.11, 5.4.2.12). Catalysed by 2,3-bisphosphoglycerate-dependent phosphoglycerate mutase: amb1531; 2,3-bisphosphoglycerate-independent phosphoglycerate mutase: amb0305.
Step 9: 2-Phospho-D-glycerate <=> Phosphoenolpyruvate. 2-Phospho-D-glycerate <=> Phosphoenolpyruvate + H2O (R00658, EC 4.2.1.11). Catalysed by enolase 1/2/3: amb1823.
Step 10: Phosphoenolpyruvate => Pyruvate. ATP + Pyruvate <=> ADP + Phosphoenolpyruvate (R00200, EC 2.7.1.40). Catalysed by pyruvate kinase: amb1555, amb3174.

Gluconeogenesis, oxaloacetate => fructose-6P (module M00003, complete in this genome)
Step 1: Oxaloacetate => Phosphoenolpyruvate. GTP + Oxaloacetate <=> GDP + Phosphoenolpyruvate + CO2 (R00431, EC 4.1.1.32). Catalysed by phosphoenolpyruvate carboxykinase (GTP): amb0785. Alternatively: ITP + Oxaloacetate <=> IDP + Phosphoenolpyruvate + CO2 (R00726, EC 4.1.1.32). Catalysed by phosphoenolpyruvate carboxykinase (GTP): amb0785.
Step 2: Phosphoenolpyruvate <=> 2-Phospho-D-glycerate. Reaction R00658 (amb1823), as in step 9 of module M00001.
Step 3: 2-Phospho-D-glycerate <=> 3-Phospho-D-glycerate. Reaction R01518 (amb1531, amb0305), as in step 8 of module M00001.
Step 4: 3-Phospho-D-glycerate <=> 3-Phospho-D-glyceroyl phosphate. Reaction R01512 (amb0513), as in step 7 of module M00001.
Step 5: 3-Phospho-D-glyceroyl phosphate <=> D-Glyceraldehyde 3-phosphate. Reaction R01061 (amb0512), as in step 6 of module M00001.
Step 6: D-Glyceraldehyde 3-phosphate <=> Glycerone phosphate. Reaction R01015 (amb1819), as in step 5 of module M00001.
Step 7: Glycerone phosphate + D-Glyceraldehyde 3-phosphate <=> D-Fructose 1,6-bisphosphate. Reaction R01068 (amb1380), as in step 4 of module M00001.
Step 8: D-Fructose 1,6-bisphosphate => D-Fructose 6-phosphate. D-Fructose 1,6-bisphosphate + H2O <=> D-Fructose 6-phosphate + Orthophosphate (R00762, EC 3.1.3.11). Catalysed by fructose-1,6-bisphosphatase II: amb1382; fructose-1,6-bisphosphatase I: amb2661; fructose-1,6-bisphosphatase II / sedoheptulose-1,7-bisphosphatase: amb3729.

Pyruvate oxidation, pyruvate => acetyl-CoA (module M00307, complete in this genome)
Step 1: Pyruvate + Thiamin diphosphate => 2-(alpha-Hydroxyethyl)thiamine diphosphate. Pyruvate + Thiamin diphosphate <=> 2-(alpha-Hydroxyethyl)thiamine diphosphate + CO2 (R00014, EC 1.2.4.1). Catalysed by pyruvate dehydrogenase E1 component subunit alpha: amb2316; pyruvate dehydrogenase E1 component subunit beta: amb2317.
Step 2: 2-(alpha-Hydroxyethyl)thiamine diphosphate + Enzyme N6-(lipoyl)lysine <=> [Dihydrolipoyllysine-residue acetyltransferase] S-acetyldihydrolipoyllysine + Thiamin diphosphate (R03270, EC 1.2.4.1). Catalysed by pyruvate dehydrogenase E1 component subunit alpha: amb2316; pyruvate dehydrogenase E1 component subunit beta: amb2317.
Step 3: [Dihydrolipoyllysine-residue acetyltransferase] S-acetyldihydrolipoyllysine <=> Acetyl-CoA + Enzyme N6-(dihydrolipoyl)lysine. Acetyl-CoA + Enzyme N6-(dihydrolipoyl)lysine <=> CoA + [Dihydrolipoyllysine-residue acetyltransferase] S-acetyldihydrolipoyllysine (R02569, EC 2.3.1.12). Catalysed by pyruvate dehydrogenase E2 component (dihydrolipoyllysine-residue acetyltransferase): amb2318.
  Alternative to steps 1-3: Pyruvate => Acetyl-CoA. Pyruvate + CoA + NAD+ <=> Acetyl-CoA + CO2 + NADH + H+ (R00209, EC 1.2.1.104). Catalysed by pyruvate dehydrogenase E1 component subunit alpha: amb2316; pyruvate dehydrogenase E1 component subunit beta: amb2317; dihydrolipoyl dehydrogenase: amb2321, amb3963; pyruvate dehydrogenase E2 component (dihydrolipoyllysine-residue acetyltransferase): amb2318. Alternatively: 2 Reduced ferredoxin + Acetyl-CoA + CO2 + 2 H+ <=> 2 Oxidized ferredoxin + Pyruvate + CoA (R01196, EC 1.2.7.1, 1.2.7.11). Catalysed by 2-oxoglutarate/2-oxoacid ferredoxin oxidoreductase subunit alpha: amb2145; 2-oxoglutarate/2-oxoacid ferredoxin oxidoreductase subunit beta: amb2146; pyruvate-ferredoxin/flavodoxin oxidoreductase: amb1990. Alternatively: Pyruvate + CoA + Oxidized flavodoxin <=> Acetyl-CoA + CO2 + Reduced flavodoxin (R10866, EC 1.2.8.1). Catalysed by pyruvate-ferredoxin/flavodoxin oxidoreductase: amb1990.
Step 4: Enzyme N6-(dihydrolipoyl)lysine <=> Enzyme N6-(lipoyl)lysine. Enzyme N6-(dihydrolipoyl)lysine + NAD+ <=> Enzyme N6-(lipoyl)lysine + NADH + H+ (R07618, EC 1.8.1.4). Catalysed by dihydrolipoyl dehydrogenase: amb2321, amb3963.

Further reactions
  beta-D-Glucose => beta-D-Glucose 6-phosphate. ATP + beta-D-Glucose <=> ADP + beta-D-Glucose 6-phosphate (R01600, EC 2.7.1.2). Catalysed by glucokinase: amb2112.
  alpha-D-Glucose 6-phosphate <=> beta-D-Glucose 6-phosphate (R02739, EC 5.3.1.9). Catalysed by glucose-6-phosphate isomerase: amb4414.
  alpha-D-Glucose 6-phosphate <=> beta-D-Fructose 6-phosphate (R02740, EC 5.3.1.9). Catalysed by glucose-6-phosphate isomerase: amb4414.
  D-Fructose 6-phosphate <=> D-Fructose 1,6-bisphosphate. Diphosphate + D-Fructose 6-phosphate <=> Orthophosphate + D-Fructose 1,6-bisphosphate (R00764, EC 2.7.1.90). Catalysed by ATP-dependent phosphofructokinase / diphosphate-dependent phosphofructokinase: amb2301, amb4075.
  Pyruvate <=> Phosphoenolpyruvate. ATP + Pyruvate + Orthophosphate <=> AMP + Phosphoenolpyruvate + Diphosphate (R00206, EC 2.7.9.1). Catalysed by pyruvate, orthophosphate dikinase: amb2649.
  Acetate => Acetyl-CoA. ATP + Acetate + CoA <=> AMP + Diphosphate + Acetyl-CoA (R00235, EC 6.2.1.1). Catalysed by acetyl-CoA synthetase: amb1422, amb3815, amb4177.
  Acetaldehyde <=> Acetate. Acetaldehyde + NAD+ + H2O <=> Acetate + NADH + H+ (R00710, EC 1.2.1.3). Catalysed by aldehyde dehydrogenase (NAD+): amb2593, amb3595.
  D-Glucose 1-phosphate <=> alpha-D-Glucose 6-phosphate (R00959, EC 5.4.2.2). Catalysed by phosphoglucomutase: amb0574.

Modules complete in this genome
  Glycolysis, core module involving three-carbon compounds (M00002)
  Gluconeogenesis, oxaloacetate => fructose-6P (M00003)
  Glycolysis (Embden-Meyerhof pathway), glucose => pyruvate (M00001)
  Pyruvate oxidation, pyruvate => acetyl-CoA (M00307)
